Organism: Zea mays
Source: MapMan bin assignment (MapMan store resource 537)

Genes assigned to this bin (2):
- LOC100382870 (NADH dehydrogenase [ubiquinone] 1 alpha subcomplex subunit 8-B)
- LOC103634509 (NADH dehydrogenase [ubiquinone] 1 alpha subcomplex subunit 8-B)

MapMan bin: Cellular respiration > oxidative phosphorylation > NADH dehydrogenase complex > non-core modules > alpha subcomplex > component NDUFA8/PGIV
Identifier: 2.4.1.4.1.7
Parent bin: Cellular respiration > oxidative phosphorylation > NADH dehydrogenase complex > non-core modules > alpha subcomplex
